MapMan bin: Protein homeostasis > ubiquitin-proteasome system > ubiquitin-fold protein conjugation > ubiquitin conjugation (ubiquitylation) > ubiquitin-ligase E3 activities > RING-domain E3 ligase activities > RING-H2-class ligase activities > CTL-subclass ligase
Species: Marchantia polymorpha
Database: MapMan bin assignment (MapMan store resource 538)
Identifier: 19.2.2.1.4.3.3.3
Parent bin: Protein homeostasis > ubiquitin-proteasome system > ubiquitin-fold protein conjugation > ubiquitin conjugation (ubiquitylation) > ubiquitin-ligase E3 activities > RING-domain E3 ligase activities > RING-H2-class ligase activities

Genes assigned to this bin (2):
- mapoly0148s0003
- mapoly0014s0075
